D-Amino acid metabolism - Petaurus breviceps papuanus (sugar glider)
KEGG pathway pbrv00470
Organism: Petaurus breviceps papuanus (sugar glider) (Eukaryotes > Animals > Mammals > other Metatheria)
Projected from a reference pathway through KEGG orthologs, so not all of it need apply to this organism.
Class: Metabolism > Metabolism of other amino acids

Reactions
- cis-4-Hydroxy-D-proline => 1-Pyrroline-4-hydroxy-2-carboxylate. cis-4-Hydroxy-D-proline + Oxygen <=> 1-Pyrroline-4-hydroxy-2-carboxylate + Hydrogen peroxide (R04221, EC 1.4.3.3). Catalysed by D-amino-acid oxidase: DAO (138156298).
- D-Ornithine => 5-Amino-2-oxopentanoic acid. D-Ornithine + H2O + Oxygen <=> 5-Amino-2-oxopentanoic acid + Ammonia + Hydrogen peroxide (R02457, EC 1.4.3.3). Catalysed by D-amino-acid oxidase: DAO.
- D-Arginine => 5-Guanidino-2-oxopentanoate. D-Arginine + H2O + Oxygen <=> 5-Guanidino-2-oxopentanoate + Ammonia + Hydrogen peroxide (R02923, EC 1.4.3.3). Catalysed by D-amino-acid oxidase: DAO.
- D-Aspartate => Oxaloacetate. D-Aspartate + H2O + Oxygen <=> Oxaloacetate + Ammonia + Hydrogen peroxide (R00359, EC 1.4.3.1). Catalysed by D-aspartate oxidase: DDO (138152954).
- D-Glutamine => D-Glutamate. D-Glutamine + H2O <=> D-Glutamate + Ammonia (R01579, EC 3.5.1.2). Catalysed by glutaminase: GLS (138147614), GLS2 (138154685).
- L-Serine <=> D-Serine (R00589, EC 5.1.1.18). Catalysed by serine racemase: SRR (138162461).
- D-Proline => 1-Pyrroline-2-carboxylate. D-Proline + Oxygen <=> 1-Pyrroline-2-carboxylate + Hydrogen peroxide (R02894, EC 1.4.3.3). Catalysed by D-amino-acid oxidase: DAO.
